Organism: Wenxinia saemankumensis. Proteins placed by automatic annotation (unreviewed entries).

Sub-pathway: CoA from (R)-pantothenate
Step 1 of 5: pantothenate kinase (EC 2.7.1.33). Genes: coaX (SAMN05444417_3171, A0A1M6HDK0)
  (R)-pantothenate + ATP = (R)-4'-phosphopantothenate + ADP + H(+) [RHEA:16373]
Step 3 of 5: phosphopantothenoylcysteine decarboxylase (EC 4.1.1.36); phosphopantothenate--cysteine ligase (CTP) (EC 6.3.2.5). Genes: coaBC (SAMN05444417_1599, A0A1M6DU24)
  N-[(R)-4-phosphopantothenoyl]-L-cysteine + H(+) = (R)-4'-phosphopantetheine + CO2 [RHEA:16793]
  (R)-4'-phosphopantothenate + L-cysteine + CTP = N-[(R)-4-phosphopantothenoyl]-L-cysteine + CMP + diphosphate + H(+) [RHEA:19397]
Step 4 of 5: pantetheine-phosphate adenylyltransferase (EC 2.7.7.3). Genes: coaD (SAMN05444417_2873, A0A1M6GR64)
  (R)-4'-phosphopantetheine + ATP + H(+) = 3'-dephospho-CoA + diphosphate [RHEA:19801]
Step 5 of 5: dephospho-CoA kinase (EC 2.7.1.24). Genes: coaE (SAMN05444417_2637, A0A1M6G2A6)
  3'-dephospho-CoA + ATP = ADP + CoA + H(+) [RHEA:18245]

Pathway: coenzyme A biosynthesis (cofactor biosynthesis) in Wenxinia saemankumensis.
